Nitrospiraceae bacterium isolate NOB01 (Dengtongchu/Genome-metabolic-model): Transport, Inner Membrane
Organism: Nitrospiraceae bacterium
149 reactions and 58 genes.
The model file names no subsystems; reactions are grouped by the subsystem or pathway that their identifiers have in BiGG, VMH, KEGG or MetaCyc, so a group may be only a fragment of its pathway.

reaction | equation | compartment | EC | gene rule | PMID
12DGR140tipp: 1,2 diacylglycerol transport via flipping (periplasm to cytoplasm, n-C14:0) | 1,2-Diacyl-sn-glycerol (ditetradecanoyl, n-C14:0) [periplasm] → 1,2-Diacyl-sn-glycerol (ditetradecanoyl, n-C14:0) [cytosol] | several | - | - | -
12DGR160tipp: 1,2 diacylglycerol transport via flipping (periplasm to cytoplasm, n-C16:0) | 1,2-Diacyl-sn-glycerol (dihexadecanoyl, n-C16:0) [periplasm] → 1,2-Diacyl-sn-glycerol (dihexadecanoyl, n-C16:0) [cytosol] | several | - | - | -
12DGR180tipp: 1,2 diacylglycerol transport via flipping (periplasm to cytoplasm, n-C18:0) | 1,2-Diacyl-sn-glycerol (dioctadecanoyl, n-C18:0) [periplasm] → 1,2-Diacyl-sn-glycerol (dioctadecanoyl, n-C18:0) [cytosol] | several | - | - | -
12DGR181tipp: 1,2 diacylglycerol transport via flipping (periplasm to cytoplasm, n-C18:1) | 1,2-Diacyl-sn-glycerol (dioctadec-11-enoyl, n-C18:1) [periplasm] → 1,2-Diacyl-sn-glycerol (dioctadec-11-enoyl, n-C18:1) [cytosol] | several | - | - | -
25DKGLCNt2rpp: 2 5 diketo D gluconate transport via proton symport  reversible  periplasm | 2,5-diketo-D-gluconate [periplasm] + H+ [periplasm] → 2,5-diketo-D-gluconate [cytosol] + H+ [cytosol] | several | - | - | -
2AGPA141tipp: 2-Acyl-sn-glycero-3-phosphatidate (n-C14:1) transporter via facilitated diffusion (periplasm) | 2-tetradec-7-enoyl-sn-glycerol 3-phosphate [periplasm] → 2-tetradec-7-enoyl-sn-glycerol 3-phosphate [cytosol] | several | - | - | -
2AGPA161tipp: 2-Acyl-sn-glycero-3-phosphatidate (n-C16:1) transporter via facilitated diffusion (periplasm) | 2-hexadec-9-enoyl-sn-glycerol 3-phosphate [periplasm] → 2-hexadec-9-enoyl-sn-glycerol 3-phosphate [cytosol] | several | - | - | -
2AGPE120tipp: 2-Acyl-sn-glycero-3-phosphoethanolamine (n-C12:0) transporter via facilitated diffusion (periplasm) | 2-Acyl-sn-glycero-3-phosphoethanolamine (n-C12:0) [periplasm] → 2-Acyl-sn-glycero-3-phosphoethanolamine (n-C12:0) [cytosol] | several | - | - | -
2AGPE140tipp: 2-Acyl-sn-glycero-3-phosphoethanolamine (n-C14:0) transporter via facilitated diffusion (periplasm) | 2-Acyl-sn-glycero-3-phosphoethanolamine (n-C14:0) [periplasm] → 2-Acyl-sn-glycero-3-phosphoethanolamine (n-C14:0) [cytosol] | several | - | - | -
2AGPE141tipp: 2-Acyl-sn-glycero-3-phosphoethanolamine (n-C14:1) transporter via facilitated diffusion (periplasm) | 2-Acyl-sn-glycero-3-phosphoethanolamine (n-C14:1) [periplasm] → 2-Acyl-sn-glycero-3-phosphoethanolamine (n-C14:1) [cytosol] | several | - | - | -
2AGPE160tipp: 2-Acyl-sn-glycero-3-phosphoethanolamine (n-C16:0) transporter via facilitated diffusion (periplasm) | 2-Acyl-sn-glycero-3-phosphoethanolamine (n-C16:0) [periplasm] → 2-Acyl-sn-glycero-3-phosphoethanolamine (n-C16:0) [cytosol] | several | - | - | -
2AGPE161tipp: 2-Acyl-sn-glycero-3-phosphoethanolamine (n-C16:1) transporter via facilitated diffusion (periplasm) | 2-Acyl-sn-glycero-3-phosphoethanolamine (n-C16:1) [periplasm] → 2-Acyl-sn-glycero-3-phosphoethanolamine (n-C16:1) [cytosol] | several | - | - | -
2AGPE180tipp: 2-Acyl-sn-glycero-3-phosphoethanolamine (n-C18:0) transporter via facilitated diffusion (periplasm) | 2-Acyl-sn-glycero-3-phosphoethanolamine (n-C18:0) [periplasm] → 2-Acyl-sn-glycero-3-phosphoethanolamine (n-C18:0) [cytosol] | several | - | - | -
2AGPE181tipp: 2-Acyl-sn-glycero-3-phosphoethanolamine (n-C18:1) transporter via facilitated diffusion (periplasm) | 2-Acyl-sn-glycero-3-phosphoethanolamine (n-C18:1) [periplasm] → 2-Acyl-sn-glycero-3-phosphoethanolamine (n-C18:1) [cytosol] | several | - | - | -
2AGPG120tipp: 2-Acyl-sn-glycero-3-phosphoglycerol (n-C12:0) transporter via facilitated diffusion (periplasm) | 2-Acyl-sn-glycero-3-phosphoglycerol (n-C12:0) [periplasm] → 2-Acyl-sn-glycero-3-phosphoglycerol (n-C12:0) [cytosol] | several | - | - | -
2AGPG140tipp: 2-Acyl-sn-glycero-3-phosphoglycerol (n-C14:0) transporter via facilitated diffusion (periplasm) | 2-Acyl-sn-glycero-3-phosphoglycerol (n-C14:0) [periplasm] → 2-Acyl-sn-glycero-3-phosphoglycerol (n-C14:0) [cytosol] | several | - | - | -
2AGPG141tipp: 2-Acyl-sn-glycero-3-phosphoglycerol (n-C14:1) transporter via facilitated diffusion (periplasm) | 2-Acyl-sn-glycero-3-phosphoglycerol (n-C14:1) [periplasm] → 2-Acyl-sn-glycero-3-phosphoglycerol (n-C14:1) [cytosol] | several | - | - | -
2AGPG160tipp: 2-Acyl-sn-glycero-3-phosphoglycerol (n-C16:0) transporter via facilitated diffusion (periplasm) | 2-Acyl-sn-glycero-3-phosphoglycerol (n-C16:0) [periplasm] → 2-Acyl-sn-glycero-3-phosphoglycerol (n-C16:0) [cytosol] | several | - | - | -
2AGPG161tipp: 2-Acyl-sn-glycero-3-phosphoglycerol (n-C16:1) transporter via facilitated diffusion (periplasm) | 2-Acyl-sn-glycero-3-phosphoglycerol (n-C16:1) [periplasm] → 2-Acyl-sn-glycero-3-phosphoglycerol (n-C16:1) [cytosol] | several | - | - | -
2AGPG180tipp: 2-Acyl-sn-glycero-3-phosphoglycerol (n-C18:0) transporter via facilitated diffusion (periplasm) | 2-Acyl-sn-glycero-3-phosphoglycerol (n-C18:0) [periplasm] → 2-Acyl-sn-glycero-3-phosphoglycerol (n-C18:0) [cytosol] | several | - | - | -
2AGPG181tipp: 2-Acyl-sn-glycero-3-phosphoglycerol (n-C18:1) transporter via facilitated diffusion (periplasm) | 2-Acyl-sn-glycero-3-phosphoglycerol (n-C18:1) [periplasm] → 2-Acyl-sn-glycero-3-phosphoglycerol (n-C18:1) [cytosol] | several | - | - | -
4HBZt3pp: 4-hydroxybenzoate transport out via antiporter | 4-Hydroxybenzoate [cytosol] + H+ [periplasm] → 4-Hydroxybenzoate [periplasm] + H+ [cytosol] | several | - | MEX5214971_1 | -
ACNAMt2pp: N-acetylneuraminate proton symport (periplasm) | N-Acetylneuraminate [periplasm] + H+ [periplasm] → N-Acetylneuraminate [cytosol] + H+ [cytosol] | several | - | MEX5215126_1 | -
ACt2rpp: Acetate reversible transport via proton symport (periplasm) | Acetate [periplasm] + H+ [periplasm] → Acetate [cytosol] + H+ [cytosol] | several | - | MEX5215712_1 | -
AEPabcpp: AEP transport via ABC system periplasm | 2-Aminoethylphosphonate [periplasm] + ATP [cytosol] + H2O [cytosol] → 2-Aminoethylphosphonate [cytosol] + ADP [cytosol] + H+ [cytosol] + Phosphate [cytosol] | several | - | MEX5215915_1 | -
ALAALAabcpp: D-alanyl-D-alanine (DalaDala) transport via ABC system (periplasm) | D-Alanyl-D-alanine [periplasm] + ATP [cytosol] + H2O [cytosol] → ADP [cytosol] + D-Alanyl-D-alanine [cytosol] + H+ [cytosol] + Phosphate [cytosol] | several | - | - | -
ALAabcpp: L-alanine transport via ABC system (periplasm) | L-Alanine [periplasm] + ATP [cytosol] + H2O [cytosol] → ADP [cytosol] + L-Alanine [cytosol] + H+ [cytosol] + Phosphate [cytosol] | several | - | MEX5215421_1 | -
APCtpp: Ampicilin transport  periplasm | Ampicillin [periplasm] → Ampicillin [cytosol] | several | - | - | -
ASO3t8pp: Arsenite efflux via ATP hydrolysis (periplasm) | Arsenite [cytosol] + ATP [cytosol] + H2O [cytosol] → ADP [cytosol] + Arsenite [periplasm] + H+ [cytosol] + Phosphate [cytosol] | several | 3.6.3.16 | MEX5213659_1 | -
ASO4rt2rpp: Arsenate reversible transport via symport (periplasm) | Arsenate [periplasm] + H+ [periplasm] → Arsenate [cytosol] + H+ [cytosol] | several | - | MEX5214050_1 | -
ASPabcpp: L-aspartate transport via ABC system (periplasm) | L-Aspartate [periplasm] + ATP [cytosol] + H2O [cytosol] → ADP [cytosol] + L-Aspartate [cytosol] + H+ [cytosol] + Phosphate [cytosol] | several | 3.6.3.21 | MEX5215655_1 | -
ASPtpp: L-aspartate uptake via facillitated diffusion | L-Aspartate [periplasm] ⇌ L-Aspartate [cytosol] | several | - | - | -
BCT1_syn: Bicarbonate transport via ABC system (periplasm) | ATP [cytosol] + H2O [cytosol] + Bicarbonate [periplasm] → ADP [cytosol] + H+ [cytosol] + Bicarbonate [cytosol] + Phosphate [cytosol] | several | - | MEX5212581_1 | -
CMt2ppi: Chloramphenicol transport via diffusion  periplasm to cytosol | Chloramphenicol [periplasm] → Chloramphenicol [cytosol] | several | - | - | -
CONFRLtpp: Conyferyl alcohol transport via diffusion   periplasm | Coniferol [periplasm] ⇌ Coniferol [cytosol] | several | - | - | -
CUabcpp: Copper transport via ABC system (periplasm) | ATP [cytosol] + Copper [periplasm] + H2O [cytosol] → ADP [cytosol] + Copper [cytosol] + H+ [cytosol] + Phosphate [cytosol] | several | 3.6.3.4 | MEX5212962_1 or MEX5215413_1 | -
CYANt2pp: Cyanate transport via proton symport  periplasm | Hydrogen cyanide [periplasm] + H+ [periplasm] → Hydrogen cyanide [cytosol] + H+ [cytosol] | several | - | - | -
CYNTt2pp: Cyanate transport via proton symport (periplasm) | Cyanate [periplasm] + H+ [periplasm] → Cyanate [cytosol] + H+ [cytosol] | several | - | - | -
DALAt2pp: D-alanine transport in via proton symport (periplasm) | D-Alanine [periplasm] + H+ [periplasm] → D-Alanine [cytosol] + H+ [cytosol] | several | - | - | -
ETOHtrpp: Ethanol reversible transport via diffusion (periplasm) | Ethanol [periplasm] ⇌ Ethanol [cytosol] | several | - | none (spontaneous) | -
FACOAL50It2pp: Fatty-acid--CoA ligase (isovalerate transport via vectoral Co-A coupling) | 3-Methylbutanoic acid [periplasm] + ATP [cytosol] + CoA [cytosol] + H+ [periplasm] → AMP [cytosol] + H+ [cytosol] + Isovaleryl-CoA [cytosol] + Diphosphate [cytosol] | several | - | - | -
FADt: FAD transporter, periplasm | FAD [cytosol] → FAD [periplasm] | several | - | MEX5212758_1 | -
FE3Gabcpp: Iron (III) transport via ABC system (GTP) (periplasm) | Iron (Fe3+) [periplasm] + GTP [cytosol] + H2O [cytosol] → Iron (Fe3+) [cytosol] + GDP [cytosol] + H+ [cytosol] + Phosphate [cytosol] | several | - | MEX5212804_1 | -
FEENTERtpp: Enterochelin transport (secretion) | Enterochelin [cytosol] + H+ [periplasm] → Enterochelin [periplasm] + H+ [cytosol] | several | - | MEX5213399_1 or MEX5213641_1 | -
FERtpp: Ferulate transport via diffusion   periplasm | Ferulate [periplasm] ⇌ Ferulate [cytosol] | several | - | - | -
FMNt: FMN transporter, periplasm | FMN C17H19N4O9P [cytosol] → FMN C17H19N4O9P [periplasm] | several | - | MEX5212758_1 | -
G3PCabcpp: Sn-glycerol-3-phosphocholine transport via ABC system (periplasm) | ATP [cytosol] + Sn-Glycero-3-phosphocholine [periplasm] + H2O [cytosol] → ADP [cytosol] + Sn-Glycero-3-phosphocholine [cytosol] + H+ [cytosol] + Phosphate [cytosol] | several | - | MEX5215221_1 | -
G3PEabcpp: Sn-glycerol-3-phosphoethanolamine transport via ABC system (periplasm) | ATP [cytosol] + Sn-Glycero-3-phosphoethanolamine [periplasm] + H2O [cytosol] → ADP [cytosol] + Sn-Glycero-3-phosphoethanolamine [cytosol] + H+ [cytosol] + Phosphate [cytosol] | several | - | MEX5215221_1 | -
G3PGabcpp: Sn-glycerol-3-phosphoglycerol transport via ABC system (periplasm) | ATP [cytosol] + Glycerophosphoglycerol [periplasm] + H2O [cytosol] → ADP [cytosol] + Glycerophosphoglycerol [cytosol] + H+ [cytosol] + Phosphate [cytosol] | several | - | MEX5215221_1 | -
GLCabcpp: D-glucose transport via ABC system (periplasm) | ATP [cytosol] + D-Glucose [periplasm] + H2O [cytosol] → ADP [cytosol] + D-Glucose [cytosol] + H+ [cytosol] + Phosphate [cytosol] | several | 3.6.3.17 | MEX5215221_1 | -
GLUabcpp: L-glutamate transport via ABC system (periplasm) | ATP [cytosol] + L-Glutamate [periplasm] + H2O [cytosol] → ADP [cytosol] + L-Glutamate [cytosol] + H+ [cytosol] + Phosphate [cytosol] | several | 3.6.3.21 | MEX5215655_1 | -
GLYBt3pp: Glycine betaine transport via proton antiport (periplasm) | Glycine betaine [cytosol] + H+ [periplasm] → Glycine betaine [periplasm] + H+ [cytosol] | several | - | MEX5214242_1 | -
GLYC3Pabcpp: Sn-Glycerol 3-phosphate transport via ABC system (periplasm) | ATP [cytosol] + Glycerol 3-phosphate [periplasm] + H2O [cytosol] → ADP [cytosol] + Glycerol 3-phosphate [cytosol] + H+ [cytosol] + Phosphate [cytosol] | several | 3.6.3.20 | MEX5215221_1 | -
GLYCtpp: Glycerol transport via channel (periplasm) | Glycerol [cytosol] ⇌ Glycerol [periplasm] | several | - | none (spontaneous) | -
GUAtpp: Guanine transport via diffusion (periplasm) | Guanine [periplasm] ⇌ Guanine [cytosol] | several | - | - | -
H2Otpp: H2O transport via diffusion (periplasm) | H2O [periplasm] ⇌ H2O [cytosol] | several | - | MEX5212989_1 (can also be spontaneous) | -
HISabcpp: L-histidine transport via ABC system (periplasm) | ATP [cytosol] + H2O [cytosol] + L-Histidine [periplasm] → ADP [cytosol] + H+ [cytosol] + L-Histidine [cytosol] + Phosphate [cytosol] | several | 3.6.3.21 | MEX5215421_1 | -
HYXNtpp: Hypoxanthine transport (periplasm) | Hypoxanthine [periplasm] ⇌ Hypoxanthine [cytosol] | several | - | - | -
ILEt3pp: L-isoleucine transport out via proton antiport (periplasm) | H+ [periplasm] + L-Isoleucine [cytosol] → H+ [cytosol] + L-Isoleucine [periplasm] | several | - | - | -
INDOLEt2pp: Indole transport via proton symport, irreversible (periplasm) | H+ [periplasm] + Indole [periplasm] → H+ [cytosol] + Indole [cytosol] | several | - | MEX5214765_1 or (MEX5214765_1 and MEX5215767_1) or (MEX5215767_1 and MEX5215768_1) or (MEX5215768_1 and MEX5215790_1) | -
LYSt3pp: L-lysine transport out via proton antiport (cytoplasm to periplasm) | H+ [periplasm] + L-Lysine [cytosol] → H+ [cytosol] + L-Lysine [periplasm] | several | - | - | -
MALTHXabcpp: Maltohexaose transport via ABC system (periplasm) | ATP [cytosol] + H2O [cytosol] + Maltohexaose [periplasm] → ADP [cytosol] + H+ [cytosol] + Maltohexaose [cytosol] + Phosphate [cytosol] | several | - | MEX5215221_1 | -
MALTabcpp: Maltose transport via ABC system (periplasm) | ATP [cytosol] + H2O [cytosol] + Maltose [periplasm] → ADP [cytosol] + H+ [cytosol] + Maltose [cytosol] + Phosphate [cytosol] | several | 3.6.3.19 | MEX5215221_1 | -
METDabcpp: D-methionine transport via ABC system (periplasm) | ATP [cytosol] + H2O [cytosol] + D-Methionine [periplasm] → ADP [cytosol] + H+ [cytosol] + D-Methionine [cytosol] + Phosphate [cytosol] | several | - | MEX5212788_1 or MEX5213231_1 | -
METabcpp: L-methionine transport via ABC system (periplasm) | ATP [cytosol] + H2O [cytosol] + L-Methionine [periplasm] → ADP [cytosol] + H+ [cytosol] + L-Methionine [cytosol] + Phosphate [cytosol] | several | - | MEX5212788_1 or MEX5213231_1 | -
MGt2pp: Magnesium transport in via proton symport (periplasm) | H+ [periplasm] + Magnesium [periplasm] → H+ [cytosol] + Magnesium [cytosol] | several | - | MEX5212842_1 | -
MNt2pp: Manganese (Mn+2) transport in via proton symport (periplasm) | H+ [periplasm] + Manganese [periplasm] → H+ [cytosol] + Manganese [cytosol] | several | - | MEX5212836_1 | -
M_XYLtpp: Passive diffusion | M-Xylene [periplasm] ⇌ M-Xylene [cytosol] | several | - | - | -
NO3abcpp: Nitrate transport via ABC system (periplasm) | ATP [cytosol] + H2O [cytosol] + Nitrate [periplasm] → ADP [cytosol] + H+ [cytosol] + Nitrate [cytosol] + Phosphate [cytosol] | several | 3.6.3.26 | MEX5212581_1 or (MEX5212581_1 and MEX5212582_1) | -
NO3t2pp: Nitrate transport in via proton symport (periplasm) | H+ [periplasm] + Nitrate [periplasm] → H+ [cytosol] + Nitrate [cytosol] | several | - | MEX5212564_1 | -
PA120abcpp: Phosphatidate transport via ABC system (n-C12:0, periplasm) | ATP [cytosol] + H2O [cytosol] + 1,2-didodecanoyl-sn-glycerol 3-phosphate [cytosol] → ADP [cytosol] + H+ [cytosol] + 1,2-didodecanoyl-sn-glycerol 3-phosphate [periplasm] + Phosphate [cytosol] | several | - | MEX5212546_1 or MEX5212761_1 or MEX5213204_1 or MEX5214581_1 | -
PA140abcpp: Phosphatidate transport via ABC system (n-C14:0, periplasm) | ATP [cytosol] + H2O [cytosol] + 1,2-ditetradecanoyl-sn-glycerol 3-phosphate [cytosol] → ADP [cytosol] + H+ [cytosol] + 1,2-ditetradecanoyl-sn-glycerol 3-phosphate [periplasm] + Phosphate [cytosol] | several | - | MEX5212546_1 or MEX5212761_1 or MEX5213204_1 or MEX5214581_1 | -
PA141abcpp: Phosphatidate transport via ABC system (n-C14:1, periplasm) | ATP [cytosol] + H2O [cytosol] + 1,2-ditetradec-7-enoyl-sn-glycerol 3-phosphate [cytosol] → ADP [cytosol] + H+ [cytosol] + 1,2-ditetradec-7-enoyl-sn-glycerol 3-phosphate [periplasm] + Phosphate [cytosol] | several | - | MEX5212546_1 or MEX5212761_1 or MEX5213204_1 or MEX5214581_1 | -
PA160abcpp: Phosphatidate transport via ABC system (n-C16:0, periplasm) | ATP [cytosol] + H2O [cytosol] + 1,2-dihexadecanoyl-sn-glycerol 3-phosphate [cytosol] → ADP [cytosol] + H+ [cytosol] + 1,2-dihexadecanoyl-sn-glycerol 3-phosphate [periplasm] + Phosphate [cytosol] | several | - | MEX5212546_1 or MEX5212761_1 or MEX5213204_1 or MEX5214581_1 | -
PA161abcpp: Phosphatidate transport via ABC system (n-C16:1, periplasm) | ATP [cytosol] + H2O [cytosol] + 1,2-dihexadec-9-enoyl-sn-glycerol 3-phosphate [cytosol] → ADP [cytosol] + H+ [cytosol] + 1,2-dihexadec-9-enoyl-sn-glycerol 3-phosphate [periplasm] + Phosphate [cytosol] | several | - | MEX5212546_1 or MEX5212761_1 or MEX5213204_1 or MEX5214581_1 | -
PA180abcpp: Phosphatidate transport via ABC system (n-C18:0, periplasm) | ATP [cytosol] + H2O [cytosol] + 1,2-dioctadecanoyl-sn-glycerol 3-phosphate [cytosol] → ADP [cytosol] + H+ [cytosol] + 1,2-dioctadecanoyl-sn-glycerol 3-phosphate [periplasm] + Phosphate [cytosol] | several | - | MEX5212546_1 or MEX5212761_1 or MEX5213204_1 or MEX5214581_1 | -
PA181abcpp: Phosphatidate transport via ABC system (n-C18:1, periplasm) | ATP [cytosol] + H2O [cytosol] + 1,2-dioctadec-11-enoyl-sn-glycerol 3-phosphate [cytosol] → ADP [cytosol] + H+ [cytosol] + 1,2-dioctadec-11-enoyl-sn-glycerol 3-phosphate [periplasm] + Phosphate [cytosol] | several | - | MEX5212546_1 or MEX5212761_1 or MEX5213204_1 or MEX5214581_1 | -
PE120abcpp: Phosphatidylethanolamine transport via ABC system (n-C12:0, periplasm) | ATP [cytosol] + H2O [cytosol] + Phosphatidylethanolamine (didodecanoyl, n-C12:0) [cytosol] → ADP [cytosol] + H+ [cytosol] + Phosphatidylethanolamine (didodecanoyl, n-C12:0) [periplasm] + Phosphate [cytosol] | several | - | MEX5212546_1 or MEX5212761_1 or MEX5213204_1 or MEX5214581_1 | -
PE140abcpp: Phosphatidylethanolamine transport via ABC system (n-C14:0, periplasm) | ATP [cytosol] + H2O [cytosol] + Phosphatidylethanolamine (ditetradecanoyl, n-C14:0) [cytosol] → ADP [cytosol] + H+ [cytosol] + Phosphatidylethanolamine (ditetradecanoyl, n-C14:0) [periplasm] + Phosphate [cytosol] | several | - | MEX5212546_1 or MEX5212761_1 or MEX5213204_1 or MEX5214581_1 | -
PE141abcpp: Phosphatidylethanolamine transport via ABC system (n-C14:1, periplasm) | ATP [cytosol] + H2O [cytosol] + Phosphatidylethanolamine (ditetradec-7-enoyl, n-C14:1) [cytosol] → ADP [cytosol] + H+ [cytosol] + Phosphatidylethanolamine (ditetradec-7-enoyl, n-C14:1) [periplasm] + Phosphate [cytosol] | several | - | MEX5212546_1 or MEX5212761_1 or MEX5213204_1 or MEX5214581_1 | -
PE160abcpp: Phosphatidylethanolamine transport via ABC system (n-C16:0, periplasm) | ATP [cytosol] + H2O [cytosol] + Phosphatidylethanolamine (dihexadecanoyl, n-C16:0) [cytosol] → ADP [cytosol] + H+ [cytosol] + Phosphatidylethanolamine (dihexadecanoyl, n-C16:0) [periplasm] + Phosphate [cytosol] | several | - | MEX5212546_1 or MEX5212761_1 or MEX5213204_1 or MEX5214581_1 | -
PE161abcpp: Phosphatidylethanolamine transport via ABC system (n-C16:1, periplasm) | ATP [cytosol] + H2O [cytosol] + Phosphatidylethanolamine (dihexadec-9enoyl, n-C16:1) [cytosol] → ADP [cytosol] + H+ [cytosol] + Phosphatidylethanolamine (dihexadec-9enoyl, n-C16:1) [periplasm] + Phosphate [cytosol] | several | - | MEX5212546_1 or MEX5212761_1 or MEX5213204_1 or MEX5214581_1 | -
PE180abcpp: Phosphatidylethanolamine transport via ABC system (n-C18:0, periplasm) | ATP [cytosol] + H2O [cytosol] + Phosphatidylethanolamine (dioctadecanoyl, n-C18:0) [cytosol] → ADP [cytosol] + H+ [cytosol] + Phosphatidylethanolamine (dioctadecanoyl, n-C18:0) [periplasm] + Phosphate [cytosol] | several | - | MEX5212546_1 or MEX5212761_1 or MEX5213204_1 or MEX5214581_1 | -
PE181abcpp: Phosphatidylethanolamine transport via ABC system (n-C18:1, periplasm) | ATP [cytosol] + H2O [cytosol] + Phosphatidylethanolamine (dioctadec-11-enoyl, n-C18:1) [cytosol] → ADP [cytosol] + H+ [cytosol] + Phosphatidylethanolamine (dioctadec-11-enoyl, n-C18:1) [periplasm] + Phosphate [cytosol] | several | - | MEX5212546_1 or MEX5212761_1 or MEX5213204_1 or MEX5214581_1 | -
PG120abcpp: Phosphatidylglycerol transport via ABC system (n-C12:0, periplasm) | ATP [cytosol] + H2O [cytosol] + Phosphatidylglycerol (didodecanoyl, n-C12:0) [cytosol] → ADP [cytosol] + H+ [cytosol] + Phosphatidylglycerol (didodecanoyl, n-C12:0) [periplasm] + Phosphate [cytosol] | several | - | MEX5212546_1 or MEX5212761_1 or MEX5213204_1 or MEX5214581_1 | -
PG140abcpp: Phosphatidylglycerol transport via ABC system (n-C14:0, periplasm) | ATP [cytosol] + H2O [cytosol] + Phosphatidylglycerol (ditetradecanoyl, n-C14:0) [cytosol] → ADP [cytosol] + H+ [cytosol] + Phosphatidylglycerol (ditetradecanoyl, n-C14:0) [periplasm] + Phosphate [cytosol] | several | - | MEX5212546_1 or MEX5212761_1 or MEX5213204_1 or MEX5214581_1 | -
PG141abcpp: Phosphatidylglycerol transport via ABC system (n-C14:1, periplasm) | ATP [cytosol] + H2O [cytosol] + Phosphatidylglycerol (ditetradec-7-enoyl, n-C14:1) [cytosol] → ADP [cytosol] + H+ [cytosol] + Phosphatidylglycerol (ditetradec-7-enoyl, n-C14:1) [periplasm] + Phosphate [cytosol] | several | - | MEX5212546_1 or MEX5212761_1 or MEX5213204_1 or MEX5214581_1 | -
PG160abcpp: Phosphatidylglycerol transport via ABC system (n-C16:0, periplasm) | ATP [cytosol] + H2O [cytosol] + Phosphatidylglycerol (dihexadecanoyl, n-C16:0) [cytosol] → ADP [cytosol] + H+ [cytosol] + Phosphatidylglycerol (dihexadecanoyl, n-C16:0) [periplasm] + Phosphate [cytosol] | several | - | MEX5212546_1 or MEX5212761_1 or MEX5213204_1 or MEX5214581_1 | -
PG161abcpp: Phosphatidylglycerol transport via ABC system (n-C16:1, periplasm) | ATP [cytosol] + H2O [cytosol] + Phosphatidylglycerol (dihexadec-9-enoyl, n-C16:1) [cytosol] → ADP [cytosol] + H+ [cytosol] + Phosphatidylglycerol (dihexadec-9-enoyl, n-C16:1) [periplasm] + Phosphate [cytosol] | several | - | MEX5212546_1 or MEX5212761_1 or MEX5213204_1 or MEX5214581_1 | -
PG180abcpp: Phosphatidylglycerol transport via ABC system (n-C18:0, periplasm) | ATP [cytosol] + H2O [cytosol] + Phosphatidylglycerol (dioctadecanoyl, n-C18:0) [cytosol] → ADP [cytosol] + H+ [cytosol] + Phosphatidylglycerol (dioctadecanoyl, n-C18:0) [periplasm] + Phosphate [cytosol] | several | - | MEX5212546_1 or MEX5212761_1 or MEX5213204_1 or MEX5214581_1 | -
PG181abcpp: Phosphatidylglycerol transport via ABC system (n-C18:1, periplasm) | ATP [cytosol] + H2O [cytosol] + Phosphatidylglycerol (dioctadec-11-enoyl, n-C18:1) [cytosol] → ADP [cytosol] + H+ [cytosol] + Phosphatidylglycerol (dioctadec-11-enoyl, n-C18:1) [periplasm] + Phosphate [cytosol] | several | - | MEX5212546_1 or MEX5212761_1 or MEX5213204_1 or MEX5214581_1 | -
PGP120abcpp: Phosphatidylglycerophosphate transport via ABC system (n-C12:0, periplasm) | ATP [cytosol] + H2O [cytosol] + Phosphatidylglycerophosphate (didodecanoyl, n-C12:0) [cytosol] → ADP [cytosol] + H+ [cytosol] + Phosphatidylglycerophosphate (didodecanoyl, n-C12:0) [periplasm] + Phosphate [cytosol] | several | - | MEX5212546_1 or MEX5212761_1 or MEX5213204_1 or MEX5214581_1 | -
PGP140abcpp: Phosphatidylglycerophosphate transport via ABC system (n-C14:0, periplasm) | ATP [cytosol] + H2O [cytosol] + Phosphatidylglycerophosphate (ditetradecanoyl, n-C14:0) [cytosol] → ADP [cytosol] + H+ [cytosol] + Phosphatidylglycerophosphate (ditetradecanoyl, n-C14:0) [periplasm] + Phosphate [cytosol] | several | - | MEX5212546_1 or MEX5212761_1 or MEX5213204_1 or MEX5214581_1 | -
PGP141abcpp: Phosphatidylglycerophosphate transport via ABC system (n-C14:1, periplasm) | ATP [cytosol] + H2O [cytosol] + Phosphatidylglycerophosphate (ditetradec-7-enoyl, n-C14:1) [cytosol] → ADP [cytosol] + H+ [cytosol] + Phosphatidylglycerophosphate (ditetradec-7-enoyl, n-C14:1) [periplasm] + Phosphate [cytosol] | several | - | MEX5212546_1 or MEX5212761_1 or MEX5213204_1 or MEX5214581_1 | -
PGP160abcpp: Phosphatidylglycerophosphate transport via ABC system (n-C16:0, periplasm) | ATP [cytosol] + H2O [cytosol] + Phosphatidylglycerophosphate (dihexadecanoyl, n-C16:0) [cytosol] → ADP [cytosol] + H+ [cytosol] + Phosphatidylglycerophosphate (dihexadecanoyl, n-C16:0) [periplasm] + Phosphate [cytosol] | several | - | MEX5212546_1 or MEX5212761_1 or MEX5213204_1 or MEX5214581_1 | -
PGP161abcpp: Phosphatidylglycerophosphate transport via ABC system (n-C16:1, periplasm) | ATP [cytosol] + H2O [cytosol] + Phosphatidylglycerophosphate (dihexadec-9-enoyl, n-C16:1) [cytosol] → ADP [cytosol] + H+ [cytosol] + Phosphatidylglycerophosphate (dihexadec-9-enoyl, n-C16:1) [periplasm] + Phosphate [cytosol] | several | - | MEX5212546_1 or MEX5212761_1 or MEX5213204_1 or MEX5214581_1 | -
PGP180abcpp: Phosphatidylglycerophosphate transport via ABC system (n-C18:0, periplasm) | ATP [cytosol] + H2O [cytosol] + Phosphatidylglycerophosphate (dioctadecanoyl, n-C18:0) [cytosol] → ADP [cytosol] + H+ [cytosol] + Phosphatidylglycerophosphate (dioctadecanoyl, n-C18:0) [periplasm] + Phosphate [cytosol] | several | - | MEX5212546_1 or MEX5212761_1 or MEX5213204_1 or MEX5214581_1 | -
PGP181abcpp: Phosphatidylglycerophosphate transport via ABC system (n-C18:1, periplasm) | ATP [cytosol] + H2O [cytosol] + Phosphatidylglycerophosphate (dioctadec-11-enoyl, n-C18:1) [cytosol] → ADP [cytosol] + H+ [cytosol] + Phosphatidylglycerophosphate (dioctadec-11-enoyl, n-C18:1) [periplasm] + Phosphate [cytosol] | several | - | MEX5212546_1 or MEX5212761_1 or MEX5213204_1 or MEX5214581_1 | -
PPA_1pp: Inorganic diphosphatase (one proton translocation) (periplasm) | H2O [cytosol] + Diphosphate [cytosol] → H+ [periplasm] + 2 Phosphate [cytosol] | several | 3.6.1.1 | MEX5215486_1 | -
PQQH2tpp: Pyrrolo quinoline quinone transport inner membrane | Reduced pyrroloquinoline-quinone [cytosol] ⇌ Reduced pyrroloquinoline-quinone [periplasm] | several | - | - | -
PQQtpp: Pyrrolo quinoline quinone transport inner membrane | Pyrroloquinoline-quinone [cytosol] ⇌ Pyrroloquinoline-quinone [periplasm] | several | - | - | -
PROGLYabcpp: L-Prolinylglycine (Pro-Gly) transport via ABC system (periplasm) | ATP [cytosol] + H2O [cytosol] + L-Prolinylglycine [periplasm] → ADP [cytosol] + H+ [cytosol] + Phosphate [cytosol] + L-Prolinylglycine [cytosol] | several | - | - | -
PROabcpp: L-proline transport via ABC system (periplasm) | ATP [cytosol] + H2O [cytosol] + L-Proline [periplasm] → ADP [cytosol] + H+ [cytosol] + Phosphate [cytosol] + L-Proline [cytosol] | several | - | MEX5215421_1 | -
PTRCabcpp: Putrescine transport via ABC system (periplasm) | ATP [cytosol] + H2O [cytosol] + Putrescine [periplasm] → ADP [cytosol] + H+ [cytosol] + Phosphate [cytosol] + Putrescine [cytosol] | several | 3.6.3.31 | MEX5214617_1 or (MEX5214617_1 and MEX5214619_1) or (MEX5214001_1 and MEX5214618_1 and MEX5214619_1 and MEX5214620_1) or (MEX5214618_1 and MEX5214619_1 and MEX5214620_1 and MEX5215915_1) | -
P_XYLtpp: P methyltoluene passive diffusion | P-methyltoluene [periplasm] → P-methyltoluene [cytosol] | several | - | - | -
QUIN2tpp: Quinate transport (periplasm) | Quinate [periplasm] ⇌ Quinate [cytosol] | several | - | - | -
RHA40tpp: R 3 Hydroxy acid transport diffusion C40   periplasm | (R)-3-Hydroxybutanoate [periplasm] ⇌ (R)-3-Hydroxybutanoate [cytosol] | several | - | - | -
RHAT40tpp: R 3 Hydroxyacetylthio acid transport diffusion C40   periplasm | 3 Hydroxy 4 acetylthiobutanoic acid [periplasm] ⇌ 3 Hydroxy 4 acetylthiobutanoic acid [cytosol] | several | - | - | -
RIBabcpp: D-ribose transport via ABC system (periplasm) | ATP [cytosol] + H2O [cytosol] + D-Ribose [periplasm] → ADP [cytosol] + H+ [cytosol] + Phosphate [cytosol] + D-Ribose [cytosol] | several | 3.6.3.17 | MEX5215891_1 | -
SALCHS4abcpp: Salmochelin S4 transport via ABC system periplasm | ATP [cytosol] + H2O [cytosol] + Salmochelin-S4 [cytosol] → ADP [cytosol] + H+ [cytosol] + Phosphate [cytosol] + Salmochelin-S4 [periplasm] | several | - | - | -
SO3abcpp: Sulfite transport via ABC system (periplasm) | ATP [cytosol] + H2O [cytosol] + Sulfite [periplasm] → ADP [cytosol] + H+ [cytosol] + Phosphate [cytosol] + Sulfite [cytosol] | several | - | MEX5213660_1 and MEX5213661_1 and MEX5213662_1 | -
SUCCt1pp: Succinate transport via diffusion in (periplasm) | Succinate [periplasm] ⇌ Succinate [cytosol] | several | - | - | -
SUCCt2_2pp: Succinate transport via proton symport (2 H) (periplasm) | 2 H+ [periplasm] + Succinate [periplasm] → 2 H+ [cytosol] + Succinate [cytosol] | several | - | MEX5215712_1 | -
TCYNTtpp: Thiocyanate transport via diffusion  periplasm to periplasm | Thiocyanate [periplasm] ⇌ Thiocyanate [cytosol] | several | - | none (spontaneous) | -
TNTtpp: Trinitrotoluene transport via diffusion  periplasm to cytosol  irreversible | 2 4 6 Trinitrotoluene [periplasm] → 2 4 6 Trinitrotoluene [cytosol] | several | - | - | -
TOLtpp: Toluene transport via diffusion | Toluene [periplasm] → Toluene [cytosol] | several | - | - | -
TTRCYCt2pp: Tetracycline transport | H+ [periplasm] + Tetracycline [periplasm] → H+ [cytosol] + Tetracycline [cytosol] | several | - | - | -
UREAtpp: Urea transport via facilitate diffusion (periplasm) | Urea [periplasm] ⇌ Urea [cytosol] | several | - | MEX5215419_1 | -
VALt3pp: L-valine transport out via proton antiport (periplasm) | H+ [periplasm] + L-Valine [cytosol] → H+ [cytosol] + L-Valine [periplasm] | several | - | - | -
VANKpp: Vanillateproton symport transport | H+ [periplasm] + Vanillate [periplasm] → H+ [cytosol] + Vanillate [cytosol] | several | - | MEX5215126_1 | -
VNLNpp: Vanillinproton symport transport | H+ [periplasm] + Vanillin [periplasm] → H+ [cytosol] + Vanillin [cytosol] | several | - | MEX5215126_1 | -
CA2abc1pp: Calcium transport via ABC system (periplasm) | ATP [cytosol] + Calcium [cytosol] + H2O [cytosol] → ADP [cytosol] + Calcium [periplasm] + H+ [cytosol] + Phosphate [cytosol] | several | 3.6.3.8 | - | -
CA2abcpp: Calcium transport via ABC system (periplasm) | ATP [cytosol] + Calcium [periplasm] + H2O [cytosol] → ADP [cytosol] + Calcium [cytosol] + H+ [cytosol] + Phosphate [cytosol] | several | 3.6.3.8 | MEX5215381_1 | -
CD2t4pp: Cadmium (Cd+2) transport out via proton antiport (periplasm) | Cadmium [cytosol] + H+ [periplasm] + Potassium [periplasm] → Cadmium [periplasm] + H+ [cytosol] + Potassium [cytosol] | several | - | MEX5213136_1 or (MEX5213969_1 and MEX5215918_1) or (MEX5213136_1 and MEX5213969_1 and MEX5215918_1) or (MEX5213894_1 and MEX5213898_1 and MEX5214621_1) or (MEX5213136_1 and MEX5213894_1 and MEX5213898_1 and MEX5214621_1) | -
NH4t4pp: Ammonium transport out via K+ antiport (periplasm) | Potassium [cytosol] + Ammonium [periplasm] → Potassium [periplasm] + Ammonium [cytosol] | several | - | MEX5212587_1 | -
COBALTt4pp: Cobalt transport out via proton antiporter (periplasm) | Co2+ [cytosol] + H+ [periplasm] + Potassium [periplasm] → Co2+ [periplasm] + H+ [cytosol] + Potassium [cytosol] | several | - | MEX5213136_1 or (MEX5213969_1 and MEX5215918_1) or (MEX5213136_1 and MEX5213969_1 and MEX5215918_1) or (MEX5213894_1 and MEX5213898_1 and MEX5214621_1) or (MEX5213136_1 and MEX5213894_1 and MEX5213898_1 and MEX5214621_1) | -
FE2t4pp: Iron(II) transport out via antiport (periplasm) | Fe2+ [cytosol] + H+ [periplasm] + Potassium [periplasm] → Fe2+ [periplasm] + H+ [cytosol] + Potassium [cytosol] | several | - | (MEX5213969_1 and MEX5215918_1) or (MEX5213136_1 and MEX5213969_1 and MEX5215918_1) or (MEX5213894_1 and MEX5213898_1 and MEX5214621_1) or (MEX5213136_1 and MEX5213894_1 and MEX5213898_1 and MEX5214621_1) | -
FE2Gabcpp: Iron (II) transport via ABC system (GTP) (periplasm) | Fe2+ [periplasm] + GTP [cytosol] + H2O [cytosol] → Fe2+ [cytosol] + GDP [cytosol] + H+ [cytosol] + Phosphate [cytosol] | several | - | MEX5212804_1 or MEX5215693_1 | -
HKtpp: H+/K+ gastric/non-gastric P-ATPase and ABC ATPase (periplasm) | ATP [cytosol] + H2O [cytosol] + Potassium [periplasm] → ADP [cytosol] + H+ [periplasm] + Potassium [cytosol] + Phosphate [cytosol] | several | 3.6.3.10, 3.6.3.12 | MEX5215258_1 | -
NI2t4pp: Nickel transport out via antiport (periplasm) | H+ [periplasm] + Potassium [periplasm] + Nickel [cytosol] → H+ [cytosol] + Potassium [cytosol] + Nickel [periplasm] | several | - | MEX5213136_1 or (MEX5213969_1 and MEX5215918_1) or (MEX5213136_1 and MEX5213969_1 and MEX5215918_1) or (MEX5213894_1 and MEX5213898_1 and MEX5214621_1) or (MEX5213136_1 and MEX5213894_1 and MEX5213898_1 and MEX5214621_1) | -
ZN2t4pp: Zinc transport out via antiport (periplasm) | H+ [periplasm] + Potassium [periplasm] + Zinc [cytosol] → H+ [cytosol] + Potassium [cytosol] + Zinc [periplasm] | several | - | MEX5213136_1 or (MEX5213969_1 and MEX5215918_1) or (MEX5213136_1 and MEX5213969_1 and MEX5215918_1) or (MEX5213894_1 and MEX5213898_1 and MEX5214621_1) or (MEX5213136_1 and MEX5213894_1 and MEX5213898_1 and MEX5214621_1) | -
CHLt3pp: Choline transport via proton antiport (periplasm) | Choline [cytosol] + H+ [periplasm] → Choline [periplasm] + H+ [cytosol] | several | - | MEX5214242_1 | -
CHOLt4ipp: Choline  sodium cotransport | Choline [periplasm] + Sodium [periplasm] → Choline [cytosol] + Sodium [cytosol] | several | - | - | -
CRO4abcpp: Chromate transport via ABC system (periplasm) | ATP [cytosol] + Chromate [periplasm] + H2O [cytosol] → ADP [cytosol] + Chromate [cytosol] + H+ [cytosol] + Phosphate [cytosol] | several | - | MEX5213660_1 and MEX5213661_1 and MEX5213662_1 | -
CRO4t3pp: Chromate transport out via proton antiport (cytoplasm to periplasm) | Chromate [cytosol] + H+ [periplasm] → Chromate [periplasm] + H+ [cytosol] | several | - | - | -
CYSabcpp: L-cysteine uptake via ABC system (periplasm) | ATP [cytosol] + L-Cysteine [periplasm] + H2O [cytosol] → ADP [cytosol] + L-Cysteine [cytosol] + H+ [cytosol] + Phosphate [cytosol] | several | 3.6.3.21 | MEX5215655_1 | -
CYStpp: L-cysteine export via facilitated transport | L-Cysteine [cytosol] → L-Cysteine [periplasm] | several | - | - | -
FORt2pp: Formate transport via proton symport (uptake only, periplasm) | Formate [periplasm] + H+ [periplasm] → Formate [cytosol] + H+ [cytosol] | several | - | MEX5214077_1 | -
FORtppi: Formate transport via diffusion (cytoplasm to periplasm) | Formate [cytosol] → Formate [periplasm] | several | - | MEX5214077_1 | -
HOMt2pp: L-homoserineserine efflux via proton symport | H+ [periplasm] + L-Homoserine [cytosol] → H+ [cytosol] + L-Homoserine [periplasm] | several | - | MEX5214508_1 | -
HOMtpp: L homoserine via proton symport | H+ [periplasm] + L-Homoserine [periplasm] → H+ [cytosol] + L-Homoserine [cytosol] | several | - | - | -
LEUabcpp: L-leucine transport via ABC system (periplasm) | ATP [cytosol] + H2O [cytosol] + L-Leucine [periplasm] → ADP [cytosol] + H+ [cytosol] + L-Leucine [cytosol] + Phosphate [cytosol] | several | - | MEX5215421_1 | -
LEUt3pp: L-leucine transport out via proton antiport (periplasm) | H+ [periplasm] + L-Leucine [cytosol] → H+ [cytosol] + L-Leucine [periplasm] | several | - | - | -
PHEME2abcpp: Protoheme transport via ABC system  periplasm to cytosol | ATP [cytosol] + H2O [cytosol] + Protoheme [periplasm] → ADP [cytosol] + H+ [cytosol] + Protoheme [cytosol] + Phosphate [cytosol] | several | - | MEX5212784_1 and MEX5215709_1 | -
PHEMEabcpp: Protoheme transport via ABC system (periplasm) | ATP [cytosol] + H2O [cytosol] + Protoheme [cytosol] → ADP [cytosol] + H+ [cytosol] + Protoheme [periplasm] + Phosphate [cytosol] | several | 3.6.3.41 | MEX5214058_1 | -
SPMDabcpp: Spermidine transport via ABC system (periplasm) | ATP [cytosol] + H2O [cytosol] + Spermidine [periplasm] → ADP [cytosol] + H+ [cytosol] + Phosphate [cytosol] + Spermidine [cytosol] | several | 3.6.3.31 | MEX5214617_1 or (MEX5214001_1 and MEX5214618_1 and MEX5214619_1 and MEX5214620_1) or (MEX5214618_1 and MEX5214619_1 and MEX5214620_1 and MEX5215915_1) | -
SPMDt3pp: Spermidine transport out via proton antiport (periplasm) | H+ [periplasm] + Spermidine [cytosol] → H+ [cytosol] + Spermidine [periplasm] | several | - | - | -
THRt2pp: L-threonine efflux transport via proton antiport (periplasm) | H+ [periplasm] + L-Threonine [cytosol] → H+ [cytosol] + L-Threonine [periplasm] | several | - | MEX5214508_1 | -
THRt4pp: L-threonine  via sodium symport (periplasm) | Sodium [periplasm] + L-Threonine [periplasm] → Sodium [cytosol] + L-Threonine [cytosol] | several | - | - | -

Genes: MEX5214971_1, MEX5215126_1, MEX5215712_1, MEX5215915_1, MEX5215421_1, MEX5213659_1, MEX5214050_1, MEX5215655_1, MEX5212581_1, MEX5215381_1, MEX5213136_1, MEX5213969_1, MEX5215918_1, MEX5213894_1, MEX5213898_1, MEX5214621_1, MEX5214242_1, MEX5213660_1, MEX5213661_1, MEX5213662_1, MEX5212962_1, MEX5215413_1, MEX5212758_1, MEX5212804_1, MEX5215693_1, MEX5213399_1, MEX5213641_1, MEX5214077_1, MEX5215221_1, MEX5212989_1, MEX5215258_1, MEX5214508_1, MEX5214765_1, MEX5215767_1, MEX5215768_1, MEX5215790_1, MEX5212788_1, MEX5213231_1, MEX5212842_1, MEX5212836_1, MEX5212587_1, MEX5212582_1, MEX5212564_1, MEX5212546_1, MEX5212761_1, MEX5213204_1, MEX5214581_1, MEX5212784_1, MEX5215709_1, MEX5214058_1, MEX5215486_1, MEX5214617_1, MEX5214619_1, MEX5214001_1, MEX5214618_1, MEX5214620_1, MEX5215891_1, MEX5215419_1